A KEGG organism pathway
Organism: Thermothielavioides terrestris (Eukaryotes > Fungi > Ascomycetes > Sordariomycetes)
Derived from the reference map by orthology, which does not show that the pathway is active here.

## Interactions and regulation (reference wiring, genes placed by orthology)
- THITE_2119567 [VPS45] binds THITE_2088860 [RBSN].
- THITE_2117901 [CHMP5] binds THITE_2117667 [VPS4]/THITE_32934 [VPS4].
- THITE_2117667 [VPS4]/THITE_32934 [VPS4] binds THITE_2122258 [VTA1].
- THITE_122400 [CHMP7] binds THITE_2106694 [CHMP4A_B].
- THITE_2106694 [CHMP4A_B] binds THITE_2118002 [PDCD6IP].
- THITE_2111315 [CHMP1] binds the complex of THITE_2117667 [VPS4]/THITE_32934 [VPS4] + THITE_2122258 [VTA1] and THITE_2118390 [CHMP2A].
- THITE_2109691 [HGS] binds THITE_2110418 [STAM].

## Genes
- THITE_2153318: hypothetical protein [K07941]
- THITE_2117149: hypothetical protein [K00889; EC 2.7.1.68]
- THITE_2110791: hypothetical protein [K01115; EC 3.1.4.4]
- THITE_2115977: hypothetical protein [K01115; EC 3.1.4.4]
- THITE_2156422: hypothetical protein [K01115; EC 3.1.4.4]
- THITE_2114131: hypothetical protein [K04646]
- THITE_2123189: hypothetical protein [K11824]
- THITE_2122857: hypothetical protein [K11825]
- THITE_2106174: hypothetical protein [K11826]
- THITE_107262: hypothetical protein [K11827]
- THITE_2106304: hypothetical protein [K12562]
- THITE_2110305: hypothetical protein [K12471]
- THITE_2122203: hypothetical protein [K12471]
- THITE_2124731: hypothetical protein [K12472]
- THITE_2122502: hypothetical protein [K19366]
- THITE_2110805: hypothetical protein [K10591; EC 2.3.2.26]
- THITE_2111709: hypothetical protein [K23612]
- THITE_2109243: actin-like protein [K17260]
- THITE_2059924: hypothetical protein [K18584]
- THITE_2171303: hypothetical protein [K05757]
- THITE_2112469: hypothetical protein [K05758]
- THITE_2118079: hypothetical protein [K05756]
- THITE_2111430: hypothetical protein [K05755]
- THITE_2121352: hypothetical protein [K03283]
- THITE_2156506: hypothetical protein [K03283]
- THITE_2072333: hypothetical protein [K10364]
- THITE_2113959: hypothetical protein [K10365]
- THITE_2123602: hypothetical protein [K18467]
- THITE_2154163: hypothetical protein [K18466]
- THITE_2114627: hypothetical protein [K18468]
- THITE_2111424: hypothetical protein [K17918]
- THITE_2117672: hypothetical protein [K11866; EC 3.4.19.12]
- THITE_2107012: hypothetical protein [K07897; EC 3.6.5.2]
- THITE_2109691: hypothetical protein [K12182]
- THITE_2110418: hypothetical protein [K04705]
- THITE_2110989: hypothetical protein [K12183]
- THITE_2121216: hypothetical protein [K12184]
- THITE_2120142: hypothetical protein [K12188]
- THITE_2114393: hypothetical protein [K12190]
- THITE_2109907: hypothetical protein [K12189]
- THITE_2123665: hypothetical protein [K12195]
- THITE_2106694: hypothetical protein [K12194]
- THITE_2106851: hypothetical protein [K12193]
- THITE_2123772: hypothetical protein [K12193]
- THITE_2118390: hypothetical protein [K12191]
- THITE_122400: hypothetical protein [K15053]
- THITE_2117667: hypothetical protein [K12196]
- THITE_32934: hypothetical protein [K12196]
- THITE_2122258: hypothetical protein [K12199]
- THITE_2111315: hypothetical protein [K12197]
- THITE_2117901: hypothetical protein [K12198]
- THITE_2115028: hypothetical protein [K19476]
- THITE_2118002: hypothetical protein [K12200]
- THITE_2038677: hypothetical protein [K17917]
- THITE_2083346: hypothetical protein [K04513]
- THITE_2069455: hypothetical protein [K07888]
- THITE_2088860: hypothetical protein [K12481]
- THITE_2119567: hypothetical protein [K12479]
- THITE_2120748: hypothetical protein [K17919]
- THITE_2123570: hypothetical protein [K07905]
- THITE_2115021: hypothetical protein [K10396; EC 5.6.1.3]
- THITE_2155778: hypothetical protein [K04393]
- THITE_2109750: hypothetical protein [K12486]
- THITE_2121875: hypothetical protein [K12488]
- THITE_2114966: hypothetical protein [K12492]
- THITE_2152095: hypothetical protein [K12493]
- THITE_66017: hypothetical protein [K18442]
- THITE_2115109: hypothetical protein [K18443]
- THITE_2171273: hypothetical protein [K07937]

This pathway is Endocytosis - Thermothielavioides terrestris.
KEGG pathway ttt04144
Class: Cellular Processes > Transport and catabolism
